EMBL GEMs Streptomonospora alba YIM 90003: Glucan Metabolism
Organism: Streptomonospora alba YIM 90003
5 reactions and 3 genes.
The model file names no subsystems; reactions are grouped by the subsystem or pathway that their identifiers have in BiGG, VMH, KEGG or MetaCyc, so a group may be only a fragment of its pathway.

reaction | equation | compartment | EC | gene rule | PMID
Glucan hydrolysis by beta-1,4- and beta-1,3 glucosidase | 3 H2O + Beta-1,3/1,4-glucan (Barley, n=4, Glc beta1->3,4 Glc) -> 4 D-Glucose | cytosol | - | WP_052809603.1 or WP_084723324.1 | -
Glucan hydrolysis by beta-1,4- and beta-1,3 glucosidase | 5 H2O + Beta-1,3/1,4-glucan (Barley, n=6, Glc beta1->3,4 Glc) -> 6 D-Glucose | cytosol | - | WP_052809603.1 or WP_084723324.1 | -
Glucan hydrolysis by beta-1,4- and beta-1,3 glucosidase | 249 H2O + Beta-1,3/1,4-glucan (Barley, n=1500, Glc beta1->3,4 Glc) -> 250 Beta-1,3/1,4-glucan (Barley, n=6, Glc beta1->3,4 Glc) | extracellular space | - | WP_052810075.1 | -
Glucan hydrolysis by beta-1,4- and beta-1,3 glucosidase | 309 H2O + Beta-1,3/1,4-glucan (Barley, n=1500, Glc beta1->3,4 Glc) -> 180 Beta-1,3/1,4-glucan (Barley, n=4, Glc beta1->3,4 Glc) + 130 Beta-1,3/1,4-glucan (Barley, n=6, Glc beta1->3,4 Glc) | extracellular space | - | WP_052810075.1 | -
Glucan hydrolysis by beta-1,4- and beta-1,3 glucosidase | 374 H2O + Beta-1,3/1,4-glucan (Barley, n=1500, Glc beta1->3,4 Glc) -> 375 Beta-1,3/1,4-glucan (Barley, n=4, Glc beta1->3,4 Glc) | extracellular space | - | WP_052810075.1 | -

Genes: WP_052809603.1, WP_084723324.1, WP_052810075.1